Organism: Brachypodium distachyon
Source: MapMan bin assignment (PLAZA 5.0)

TFC cofactors (6):
LOC100828406, LOC100835407, LOC100830938, LOC100838006, LOC100831645, LOC100839656

Cofactor (1):
LOC100836278

MapMan bin: Cytoskeleton organisation > actin and tubulin folding > post-CCT Tubulin folding pathway
Identifier: 20.3.3
Parent bin: Cytoskeleton organisation > actin and tubulin folding
Child terms with annotated genes: Cytoskeleton organisation > actin and tubulin folding > post-CCT Tubulin folding pathway > TFC tubulin folding cofactors (6); Cytoskeleton organisation > actin and tubulin folding > post-CCT Tubulin folding pathway > tubulin folding cofactor (ARL2) (1)
